Lipids in Lactobacillus psittaci DSM 15354
Subsystem of EMBL GEMs Lactobacillus psittaci DSM 15354, a genome-scale metabolic model of Lactobacillus psittaci DSM 15354. It holds 4 reactions and 1 gene.
The model file names no subsystems; reactions are grouped by the subsystem or pathway that their identifiers have in BiGG, VMH, KEGG or MetaCyc, so a group may be only a fragment of its pathway.

1. Acetyl CoA C acyltransferase  decanoyl CoA, EC 2.3.1.16
   Acetyl-CoA + Decanoyl CoA ⇌ 3-Oxododecanoyl-CoA + CoA  (cytosol)

2. Acetyl CoA C acyltransferase  dodecanoyl CoA
   Acetyl-CoA + Dodecanoyl CoA n C120CoA ⇌ 3-Oxotetradecanoyl-CoA + CoA  (cytosol)

3. Acyl CoA dehydrogenase  decanoyl CoA, EC 1.1.1, 1.3.99.3
   NAD+ + Decanoyl CoA ⇌ Trans-Dec-2-enoyl-CoA + H+ + NADH  (cytosol)
   Genes: WP_027825285.1

4. Acyl CoA dehydrogenase  dodecanoyl CoA
   NAD+ + Dodecanoyl CoA n C120CoA ⇌ H+ + NADH + Trans Dodec 2 enoyl CoA  (cytosol)
   Genes: WP_027825285.1